A KEGG organism pathway
Organism: Aliisedimentitalea scapharcae (Prokaryotes > Bacteria > Alphaproteobacteria > Aliisedimentitalea)
Derived from the reference map by orthology, which does not show that the pathway is active here.

Reactions
- dTDP-4-oxo-6-deoxy-D-glucose <=> dTDP-4-dehydro-beta-L-rhamnose (R06514, EC 5.1.3.13). Catalysed by dTDP-4-dehydrorhamnose 3,5-epimerase: rfbC (QEZ52_11460).
- D-Glucose 1-phosphate <=> D-Glucose 6-phosphate (R08639, EC 5.4.2.2). Catalysed by phosphomannomutase / phosphoglucomutase: QEZ52_08545.
- 1D-myo-Inositol 3-phosphate => myo-Inositol. 1D-myo-Inositol 3-phosphate + H2O <=> myo-Inositol + Orthophosphate (R01187, EC 3.1.3.25). Catalysed by myo-inositol-1(or 4)-monophosphatase: QEZ52_13510, QEZ52_19980.
- D-Glucose => D-Glucose 6-phosphate. ATP + D-Glucose <=> ADP + D-Glucose 6-phosphate (R00299, EC 2.7.1.2). Catalysed by glucokinase: QEZ52_09695.

This pathway is Streptomycin biosynthesis - Aliisedimentitalea scapharcae.
KEGG pathway asca00521
Class: Metabolism > Biosynthesis of other secondary metabolites

Streptomycin is an aminocyclitol-aminoglycoside antibiotic produced by Streptomyces griseus. Streptomycin consists of aminocyclitol (streptidine), 6-deoxyhexose (streptose), and N-methyl-L-glucosamine moieties, which are formed by independent biosynthetic pathways. All of the moieties are derived from D-glucose. The streptidine moiety is synthesized via myo-inositol, which is then oxidized at C-1 and transaminated to give scyllo-inosamine. After phosphorylation, the compound is transamidinated by arginine. The same procedure is repeated at the C-3 position. The streptose moiety is made from D-glucose via a dTDP-glucose pathway. The exact biosynthetic route for the N-methyl-L-glucosamine moiety is unknown, though the biosynthetic gene cluster have been proposed.
